L-proline biosynthesis in Phaeodactylibacter xiamenensis

Class: Amino-acid biosynthesis. Proteins placed by automatic annotation (unreviewed entries).

Sub-pathway: L-glutamate 5-semialdehyde from L-glutamate
Step 2 of 2: glutamate-5-semialdehyde dehydrogenase (EC 1.2.1.41). Genes: proA (IX84_11150, A0A098S7M2)
  L-glutamate 5-semialdehyde + phosphate + NADP(+) = L-glutamyl 5-phosphate + NADPH + H(+) [RHEA:19541]

Sub-pathway: L-proline from L-glutamate 5-semialdehyde
Step 1 of 1: pyrroline-5-carboxylate reductase (EC 1.5.1.2). Genes: proC (IX84_21380, A0A098S2M2)
  L-proline + NADP(+) = (S)-1-pyrroline-5-carboxylate + NADPH + 2 H(+) [RHEA:14109]
  L-proline + NAD(+) = (S)-1-pyrroline-5-carboxylate + NADH + 2 H(+) [RHEA:14105]

Not placed at a step:
Other members. Genes: rocD (IX84_25835, A0A098S1L0)
